Organism: Physcomitrium patens
Source: MapMan bin assignment (MapMan store resource 542)

SOS3-SOS2 (3):
pp3c12_210v3.1, pp3c15_1210v3.1, pp3c1_36780v3.1

Sodium:proton antiporter (2):
pp3c16_14280v3.1, pp3c22_9570v3.1

Pyridoxal kinase (2):
pp3c11_8570v3.1, pp3c7_20600v3.1

MapMan bin: External stimuli response > salinity > SOS (Salt Overly Sensitive) signalling pathway
Identifier: 26.6.1
Parent bin: External stimuli response > salinity
Child terms with annotated genes: External stimuli response > salinity > SOS (Salt Overly Sensitive) signalling pathway > SOS3-SOS2 signalling (3); External stimuli response > salinity > SOS (Salt Overly Sensitive) signalling pathway > sodium:proton antiporter (SOS1) (2); External stimuli response > salinity > SOS (Salt Overly Sensitive) signalling pathway > pyridoxal kinase (SOS4/SNO1) (2)
